Organism: Zea mays Tzi8
Source: MaizeGDB_E2P2_Tzi8 E2P2 pathway table (computationally predicted pathway/genome database)

Reaction steps:
1. a CDP-diacylglycerol + L-serine => CMP + a phosphatidylserine + H+ (EC 2.7.8.8)
   enzyme: CDP-diacylglycerol--serine O-phosphatidyltransferase, encoded by Zm00042ab002780, Zm00042ab032470, Zm00042ab106350, Zm00042ab129120, Zm00042ab231750, Zm00042ab244440, Zm00042ab246220, Zm00042ab308520, Zm00042ab349960, Zm00042ab350570, Zm00042ab358890, Zm00042ab403910
2. a phosphatidylethanolamine + L-serine <=> a phosphatidylserine + ethanolamine (EC 2.7.8.29)
   no enzyme is linked to this step in the database
3. a CDP-diacylglycerol + myo-inositol => a 1-phosphatidyl-1D-myo-inositol + CMP + H+ (EC 2.7.8.11)
   enzyme: CDP-diacylglycerol--inositol 3-phosphatidyltransferase, encoded by Zm00042ab011500, Zm00042ab286950, Zm00042ab407750

Genes (15): Zm00042ab002780, Zm00042ab032470, Zm00042ab106350, Zm00042ab129120, Zm00042ab231750, Zm00042ab244440, Zm00042ab246220, Zm00042ab308520, Zm00042ab349960, Zm00042ab350570, Zm00042ab358890, Zm00042ab403910, Zm00042ab011500, Zm00042ab286950, Zm00042ab407750

This is the pathway superpathway of phospholipid biosynthesis II (plants)

Identifier: PHOSLIPSYN2-PWY
Synonyms: phosphoglyceride biosynthesis
Pathway class: Phospholipid Biosynthesis
Evidence in the reference record: author statement

Summary (from the reference record of this pathway):
Phospholipids are the major structural components of biological membranes. Some phospholipids (i.e. phosphatidylinositol) also serve as important lipid-signaling molecules. In plants, phospholipids predominate extra-chloroplast membranes including the plasma membrane, mitochondria membrane, endoplasmic reticulum, and microsomal membrane, with phosphatidylcholine and phosphatidylethanolamine being the major constituents. On the other hand, glycolipids predominate chloroplast envolope and thylakoid membranes. Phosphatidylglycerol is the only phospholipid found in chloroplast thylakoids, and is critical for the structural and functional integrity of the thylakoid membranes. Phospholipids are mostly synthesized in the endoplasmic reticulum membrane. Once synthesized, they are transported to other phospholipid containing membranes. However, genetic and biochemical evidence has demonstrated that phosphatidylglycerol can be synthesized in the plastids[PMID 16774646]. In addition, mitochondria also contain enzymes for phospholipid synthesis, thus we cannot rule out the possibility that phospholipids can be synthesized there.
